L-proline biosynthesis in Leifsonia aquatica

Class: Amino-acid biosynthesis. Proteins placed by automatic annotation (unreviewed entries).

Sub-pathway: L-glutamate 5-semialdehyde from L-glutamate
Step 1 of 2: glutamate 5-kinase (EC 2.7.2.11). Genes: proB (FHX33_001006, A0A7W4UTZ9)
  L-glutamate + ATP = L-glutamyl 5-phosphate + ADP [RHEA:14877]
Step 2 of 2: glutamate-5-semialdehyde dehydrogenase (EC 1.2.1.41). Genes: proA (FHX33_001007, A0A7W4YIY3)
  L-glutamate 5-semialdehyde + phosphate + NADP(+) = L-glutamyl 5-phosphate + NADPH + H(+) [RHEA:19541]

Sub-pathway: L-proline from L-glutamate 5-semialdehyde
Step 1 of 1: pyrroline-5-carboxylate reductase (EC 1.5.1.2). Genes: proC (FHX33_002959, A0A7W4UXM9)
  L-proline + NAD(+) = (S)-1-pyrroline-5-carboxylate + NADH + 2 H(+) [RHEA:14105]
  L-proline + NADP(+) = (S)-1-pyrroline-5-carboxylate + NADPH + 2 H(+) [RHEA:14109]
